# Protein homeostasis > ubiquitin-proteasome system > 26S proteasome > 20S core particle > alpha-type components > component alpha type-7

Organism: Vanilla planifolia
Source: MapMan bin assignment (PLAZA 5.0)

Genes assigned to this bin (1):
- HPP92_025893

Identifier: 19.2.5.1.1.7
Parent bin: Protein homeostasis > ubiquitin-proteasome system > 26S proteasome > 20S core particle > alpha-type components
